Glycolysis in Arthrobacter crusticola

Class: Carbohydrate degradation. Proteins placed by automatic annotation (unreviewed entries).

Sub-pathway: D-glyceraldehyde 3-phosphate and glycerone phosphate from D-glucose
Step 2 of 4: glucose-6-phosphate isomerase (EC 5.3.1.9). Genes: pgi (E2F48_03050, A0A4R5U331)
  alpha-D-glucose 6-phosphate = beta-D-fructose 6-phosphate [RHEA:11816]
Step 3 of 4: 6-phosphofructokinase (EC 2.7.1.11). Genes: pfkA (E2F48_10355, A0A4R5TWU6)
  beta-D-fructose 6-phosphate + ATP = beta-D-fructose 1,6-bisphosphate + ADP + H(+) [RHEA:16109]
Step 4 of 4: fructose-bisphosphate aldolase (EC 4.1.2.13). Genes: fbaA (E2F48_13165, A0A4R5TUM4)
  beta-D-fructose 1,6-bisphosphate = D-glyceraldehyde 3-phosphate + dihydroxyacetone phosphate [RHEA:14729]

Sub-pathway: D-glyceraldehyde 3-phosphate from glycerone phosphate
Step 1 of 1: triose-phosphate isomerase (EC 5.3.1.1). Genes: tpiA (E2F48_03075, A0A4R5U346)
  D-glyceraldehyde 3-phosphate = dihydroxyacetone phosphate [RHEA:18585]

Sub-pathway: pyruvate from D-glyceraldehyde 3-phosphate
Step 2 of 5: phosphoglycerate kinase (EC 2.7.2.3). Genes: pgk (E2F48_03080, A0A4R5U344)
  (2R)-3-phosphoglycerate + ATP = (2R)-3-phospho-glyceroyl phosphate + ADP [RHEA:14801]
Step 3 of 5: phosphoglycerate mutase (2,3-diphosphoglycerate-dependent) (EC 5.4.2.11); phosphoglycerate mutase (2,3-diphosphoglycerate-independent) (EC 5.4.2.12). Genes: gpmA (E2F48_13890, A0A4R5TUX2)
  (2R)-2-phosphoglycerate = (2R)-3-phosphoglycerate [RHEA:15901]
Step 4 of 5: phosphopyruvate hydratase (EC 4.2.1.11). Genes: eno (E2F48_06180, A0A4R5TZX4)
  (2R)-2-phosphoglycerate = phosphoenolpyruvate + H2O [RHEA:10164]
Step 5 of 5: pyruvate kinase (EC 2.7.1.40). Genes: pyk (E2F48_14345, A0A4R5TQV6)
  pyruvate + ATP = phosphoenolpyruvate + ADP + H(+) [RHEA:18157]
